A KEGG organism pathway
Organism: Pseudomonas bambusae (Prokaryotes > Bacteria > other Gammaproteobacteria > Pseudomonas)
Genes are placed on KEGG's reference pathway by orthology. The organism may not use every step.
Only part of this genome's gene assignments is listed here.

Genes:
  metH (AAEO81_14715): 5-methyltetrahydrofolate--homocysteine methyltransferase [K00548; EC 2.1.1.13]

Name of this pathway: Cobalamin transport and metabolism - Pseudomonas bambusae
KEGG pathway pbab04980
Class: Organismal Systems > Digestive system
